# Protein modification > targeting peptide maturation > endomembrane system > signal peptidase (SPP)

Organism: Punica granatum
Source: MapMan bin assignment (PLAZA 5.0)

Genes assigned to this bin (6):
PGR031G1865, PGR031G3572, PGR042G1227, PGR054G0002, PGR083G1270, PGR119G0724

Identifier: 18.11.1.4
Parent bin: Protein modification > targeting peptide maturation > endomembrane system
